# Cysteine and methionine metabolism - Vulcanisaeta souniana
KEGG pathway vso00270
Organism: Vulcanisaeta souniana (Prokaryotes > Archaea > Thermoproteota > Vulcanisaeta)
Genes are placed on KEGG's reference pathway by orthology. The organism may not use every step.
Class: Metabolism > Amino acid metabolism

Cysteine and methionine are sulfur-containing amino acids. Cysteine is synthesized from serine through different pathways in different organism groups. In bacteria and plants, cysteine is converted from serine (via acetylserine) by transfer of hydrogen sulfide. In animals, methionine-derived homocysteine is used as sulfur source and its condensation product with serine (cystathionine) is converted to cysteine. Cysteine is metabolized to pyruvate in multiple routes. Methionine is an essential amino acid, which animals cannot synthesize. In bacteria and plants, methionine is synthesized from aspartate. S-Adenosylmethionine (SAM), synthesized from methionine and ATP, is a methyl group donor in many important transfer reactions including DNA methylation for regulation of gene expression. SAM may also be used to regenerate methionine in the methionine salvage pathway.

Methionine degradation (module M00035, partly present):
1. L-Methionine => S-Adenosyl-L-methionine. Orthophosphate + Diphosphate + S-Adenosyl-L-methionine <=> ATP + L-Methionine + H2O (R00177, EC 2.5.1.6). Catalysed by S-adenosylmethionine synthetase: Vsou_05050.
2. S-Adenosyl-L-methionine => S-Adenosyl-L-homocysteine. S-Adenosyl-L-methionine + DNA cytosine <=> S-Adenosyl-L-homocysteine + 5-Methylcytosine in DNA (R04858, EC 2.1.1.37). Catalysed by DNA (cytosine-5)-methyltransferase 1: Vsou_18730.
3. S-Adenosyl-L-homocysteine => L-Homocysteine. S-Adenosyl-L-homocysteine + H2O <=> Adenosine + L-Homocysteine (R00192, EC 3.13.2.1). Catalysed by adenosylhomocysteinase: Vsou_09400.
4. L-Serine + L-Homocysteine => L-Cystathionine. Reaction R01290. No gene is listed for this step.

Further reactions:
* S-Adenosyl-L-methionine => S-Adenosylmethioninamine. S-Adenosyl-L-methionine + H+ <=> S-Adenosylmethioninamine + CO2 (R00178, EC 4.1.1.50). Catalysed by S-adenosylmethionine decarboxylase: Vsou_02580, Vsou_10140.
* S-Adenosylmethioninamine => 5'-Methylthioadenosine. S-Adenosylmethioninamine + Putrescine <=> 5'-Methylthioadenosine + Spermidine (R01920, EC 2.5.1.16). Catalysed by spermidine synthase: Vsou_24140.
* 5'-Methylthioadenosine => S-Methyl-5-thio-D-ribose 1-phosphate. 5'-Methylthioadenosine + Orthophosphate <=> Adenine + S-Methyl-5-thio-D-ribose 1-phosphate (R01402, EC 2.4.2.28). Catalysed by 5'-methylthioadenosine phosphorylase: Vsou_09250, Vsou_14990.
* S-Methyl-5-thio-D-ribose 1-phosphate <=> S-Methyl-5-thio-D-ribulose 1-phosphate (R04420, EC 5.3.1.23). Catalysed by methylthioribose-1-phosphate isomerase: Vsou_12210.
* 4-Phospho-L-aspartate => L-Aspartate 4-semialdehyde. L-Aspartate 4-semialdehyde + Orthophosphate + NADP+ <=> 4-Phospho-L-aspartate + NADPH + H+ (R02291, EC 1.2.1.11). Catalysed by aspartate-semialdehyde dehydrogenase: Vsou_16010.
* O-Succinyl-L-homoserine => L-Cystathionine. O-Succinyl-L-homoserine + L-Cysteine <=> L-Cystathionine + Succinate (R03260, EC 2.5.1.48). Catalysed by cystathionine gamma-synthase: Vsou_09990.
* L-Homocysteine => L-Methionine. 5-Methyltetrahydropteroyltri-L-glutamate + L-Homocysteine <=> Tetrahydropteroyltri-L-glutamate + L-Methionine (R04405, EC 2.1.1.14). Catalysed by 5-methyltetrahydropteroyltriglutamate--homocysteine methyltransferase: Vsou_10570, metE (Vsou_14140).
* 5'-Methylthioadenosine => 5'-S-Methyl-5'-thioinosine. 5'-Methylthioadenosine + H2O <=> 5'-S-Methyl-5'-thioinosine + Ammonia (R09660, EC 3.5.4.31). Catalysed by 5-methylthioadenosine/S-adenosylhomocysteine deaminase: Vsou_04420.
* S-Inosyl-L-homocysteine => S-Adenosyl-L-homocysteine. S-Adenosyl-L-homocysteine + H2O <=> S-Inosyl-L-homocysteine + Ammonia (R00193, EC 3.5.4.28). Catalysed by 5-methylthioadenosine/S-adenosylhomocysteine deaminase: Vsou_04420.
* O-Acetyl-L-homoserine => L-Homocysteine. O-Acetyl-L-homoserine + Thiosulfate + Thioredoxin + H+ <=> L-Homocysteine + Sulfite + Thioredoxin disulfide + Acetate (R02026). Catalysed by cystathionine gamma-synthase: Vsou_09990.
* O-Acetyl-L-homoserine => L-Cystathionine. O-Acetyl-L-homoserine + L-Cysteine <=> L-Cystathionine + Acetate (R03217, EC 2.5.1.48). Catalysed by cystathionine gamma-synthase: Vsou_09990.
* O-Succinyl-L-homoserine => 2-Oxobutanoate. O-Succinyl-L-homoserine + H2O <=> 2-Oxobutanoate + Succinate + Ammonia (R00999, EC 2.5.1.48). Catalysed by cystathionine gamma-synthase: Vsou_09990.
* 2-Oxobutanoate <=> (S)-2-Aminobutanoate. (S)-2-Aminobutanoate + 2-Oxoglutarate <=> 2-Oxobutanoate + L-Glutamate (R10991, EC 2.6.1.42). Catalysed by branched-chain amino acid aminotransferase: ilvE (Vsou_21400).
* O-Succinyl-L-homoserine => L-Homocysteine. O-Succinyl-L-homoserine + Hydrogen sulfide <=> L-Homocysteine + Succinate (R01288, EC 2.5.1.48). Catalysed by cystathionine gamma-synthase: Vsou_09990.
* 3-Sulfino-L-alanine => 3-Sulfinylpyruvate. 3-Sulfino-L-alanine + 2-Oxoglutarate <=> 3-Sulfinylpyruvate + L-Glutamate (R02619, EC 2.6.1.1). Catalysed by aspartate aminotransferase: Vsou_14190, Vsou_17540, Vsou_19720.
* Mercaptopyruvate => Pyruvate. Mercaptopyruvate + Thioredoxin <=> Hydrogen sulfide + Pyruvate + Thioredoxin disulfide (R03105, EC 2.8.1.2). Catalysed by thiosulfate/3-mercaptopyruvate sulfurtransferase: Vsou_05910.
* L-Cysteine <=> Mercaptopyruvate. L-Cysteine + 2-Oxoglutarate <=> Mercaptopyruvate + Glutamate (R00896, EC 2.6.1.1). Catalysed by aspartate aminotransferase: Vsou_14190, Vsou_17540, Vsou_19720.
* L-Cysteate <=> 3-Sulfopyruvate. L-Cysteate + 2-Oxoglutarate <=> 3-Sulfopyruvate + L-Glutamate (R02433, EC 2.6.1.1). Catalysed by aspartate aminotransferase: Vsou_14190, Vsou_17540, Vsou_19720.
* 3-Phosphonooxypyruvate <=> 3-Phospho-D-glycerate. 3-Phospho-D-glycerate + NAD+ <=> 3-Phosphonooxypyruvate + NADH + H+ (R01513, EC 1.1.1.95). Catalysed by D-3-phosphoglycerate dehydrogenase / 2-oxoglutarate reductase: Vsou_15580, Vsou_24600.
* (2R)-3-Sulfolactate <=> 3-Sulfopyruvate. (2R)-3-Sulfolactate + NAD+ <=> 3-Sulfopyruvate + NADH + H+ (R07136, EC 1.1.1.37). Catalysed by malate dehydrogenase: Vsou_04380.

Compounds on the reference map, across all species:
S-Adenosyl-L-methionine; S-Adenosyl-L-homocysteine; Pyruvate; L-Alanine; L-Aspartate; Glutathione; Sulfate; L-Serine; L-Methionine; Sulfite; L-Cysteine; 2-Oxobutanoate; L-Homocysteine; 5'-Methylthioadenosine; 3-Phospho-D-glycerate; L-Homoserine; Hydrogen sulfide; Methanethiol; L-Aspartate 4-semialdehyde; L-Cystine; L-Cysteate; 3-Sulfino-L-alanine; D-Cysteine; Mercaptopyruvate; O-Acetyl-L-serine; O-Phospho-L-serine; O-Acetyl-L-homoserine; O-Phospho-L-homoserine; O-Succinyl-L-homoserine; S-Adenosylmethioninamine; 4-Methylthio-2-oxobutanoic acid; 1-Aminocyclopropane-1-carboxylate; L-Homocystine; Thiocysteine; Dehydroalanine; L-Cystathionine; (S)-2-Aminobutanoate; L-Methionine S-oxide; 4-Phospho-L-aspartate; 5-Methylthio-D-ribose; N-Formylmethionine; 3-Phosphonooxypyruvate; S-Inosyl-L-homocysteine; S-Ribosyl-L-homocysteine; S-Methyl-5-thio-D-ribose 1-phosphate; S-Methyl-5-thio-D-ribulose 1-phosphate; Nicotianamine; Aminoacyl-L-methionine; S-Glutathionyl-L-cysteine; 3-Sulfinylpyruvate; 3-Sulfopyruvate; 3-Mercaptolactate; S-Sulfo-L-cysteine; Ethylene; 3-(Methylthio)propanoate; Sulfur dioxide; 1-Deoxy-D-xylulose 5-phosphate; HSO3-; (S)-3-Sulfolactate; (2R)-3-Sulfolactate; 1,2-Dihydroxy-5-(methylthio)pent-1-en-3-one; 2,3-Diketo-5-methylthiopentyl-1-phosphate; 2-Hydroxy-3-keto-5-methylthiopentenyl-1-phosphate; N-Acyl-L-homoserine lactone; 5'-S-Methyl-5'-thioinosine; gamma-L-Glutamyl-L-2-aminobutyrate; Ophthalmate; S-Methyl-1-thio-D-xylulose 5-phosphate

Related pathways:
* Glycolysis / Gluconeogenesis; Alanine, aspartate and glutamate metabolism; Glycine, serine and threonine metabolism; Valine, leucine and isoleucine biosynthesis; Glutathione metabolism; Pyruvate metabolism; Propanoate metabolism; Pantothenate and CoA biosynthesis; Terpenoid backbone biosynthesis; Sulfur metabolism
